A KEGG organism pathway
Organism: Microcystis sp. MC19 (Prokaryotes > Bacteria > Cyanobacteriota > Microcystis)
Derived from the reference map by orthology, which does not show that the pathway is active here.
Only part of this genome's gene assignments is listed here.

Reactions:
- Cys-Gly => Glycine + L-Cysteine. Cys-Gly + H2O <=> L-Cysteine + Glycine (R00899, EC 3.4.11.1). Catalysed by leucyl aminopeptidase: B5D77_11945.
- R-S-Cysteinylglycine => S-Substituted L-cysteine + Glycine. R-S-Cysteinylglycine + H2O <=> S-Substituted L-cysteine + Glycine (R04951, EC 3.4.11.1). Catalysed by leucyl aminopeptidase: B5D77_11945.
- NADP+ => NADPH. 6-Phospho-D-gluconate + NADP+ <=> D-Ribulose 5-phosphate + CO2 + NADPH + H+ (R01528, EC 1.1.1.44). Catalysed by 6-phosphogluconate dehydrogenase: B5D77_16865.

This pathway is Glutathione metabolism - Microcystis sp. MC19.
KEGG pathway miq00480
Class: Metabolism > Metabolism of other amino acids
